Organism: Magnolia biondii
Source: MapMan bin assignment (PLAZA 5.0)

AMP deaminase activities (3):
MBI04_g20679_MAGBIO MBI16_g08501_MAGBIO MBI18_g35070_MAGBIO

IMP dehydrogenase (1):
MBI02_g32629_MAGBIO

Synthetase (1):
MBI17_g24637_MAGBIO

MapMan bin: Nucleotide metabolism > purines > GMP biosynthesis
Identifier: 6.1.2
Parent bin: Nucleotide metabolism > purines
Child terms with annotated genes: Nucleotide metabolism > purines > GMP biosynthesis > AMP deaminase activities (3); Nucleotide metabolism > purines > GMP biosynthesis > IMP dehydrogenase (IMPDH) (1); Nucleotide metabolism > purines > GMP biosynthesis > GMP synthetase (GMPS) (1)
